Transport, extracellular in Roseburia intestinalis ERR1022474 (part 1 of 2)
Subsystem of AGORA2 Roseburia intestinalis ERR1022474, a genome-scale metabolic model of Roseburia intestinalis ERR1022474, version 2.01. It holds 141 reactions and 116 genes.

1. 4-aminobenzoic acid transport via proton symport (4ABZt2)
   4-Aminobenzoate [extracellular space] + proton [extracellular space] => 4-Aminobenzoate [cytosol] + proton [cytosol]

2. N-acetylglucosamine transport via proton symport irreversible (ACGAMt2)
   N-acetyl-D-glucosamine [extracellular space] + proton [extracellular space] => N-acetyl-D-glucosamine [cytosol] + proton [cytosol]

3. N-Acetyl-D-glucosamine transport via PEP:Pyr PTS (ACGApts), EC 2.7.1.69
   N-acetyl-D-glucosamine [extracellular space] + Phosphoenolpyruvate [cytosol] => N-acetyl-D-glucosamine 6-phosphate(2-) [cytosol] + Pyruvate [cytosol]
   Genes: (ERR1022474.contigs.RAST.CDS.3486 or ERR1022474.contigs.RAST.CDS.2760) and ERR1022474.contigs.RAST.CDS.3482 and unknown gene and ERR1022474.contigs.RAST.CDS.3482

4. acetate transporter (ACtr)
   Acetate [extracellular space] <=> Acetate [cytosol]

5. adenine transport in via proton symport (ADEt2)
   Adenine [extracellular space] + proton [extracellular space] => Adenine [cytosol] + proton [cytosol]

6. Adenosylcobalamin transport via ABC system (ADOCBLabc)
   Adenosylcobalamin [extracellular space] + ATP [cytosol] + Water [cytosol] => Adenosylcobalamin [cytosol] + ADP [cytosol] + proton [cytosol] + hydrogenphosphate [cytosol]
   Genes: ERR1022474.contigs.RAST.CDS.2917 and ERR1022474.contigs.RAST.CDS.2918 and ERR1022474.contigs.RAST.CDS.2916

7. L-alanyl-L-aspartate transport via ABC system (ALAASPabc)
   L-alanyl-L-aspartate [extracellular space] + ATP [cytosol] + Water [cytosol] => ADP [cytosol] + L-alanyl-L-aspartate [cytosol] + proton [cytosol] + hydrogenphosphate [cytosol]
   Genes: (ERR1022474.contigs.RAST.CDS.2906 or ERR1022474.contigs.RAST.CDS.1762 or ERR1022474.contigs.RAST.CDS.2355) or (ERR1022474.contigs.RAST.CDS.2904 or ERR1022474.contigs.RAST.CDS.2357) or (ERR1022474.contigs.RAST.CDS.2905 or ERR1022474.contigs.RAST.CDS.2354 or ERR1022474.contigs.RAST.CDS.1761) or (ERR1022474.contigs.RAST.CDS.2353 or ERR1022474.contigs.RAST.CDS.3424 or ERR1022474.contigs.RAST.CDS.3453 or ERR1022474.contigs.RAST.CDS.2901 or ERR1022474.contigs.RAST.CDS.1757)

8. L-alanyl-L-glutamine transport via ABC system (ALAGLNabc)
   L-alanyl-L-glutamine [extracellular space] + ATP [cytosol] + Water [cytosol] => ADP [cytosol] + L-alanyl-L-glutamine [cytosol] + proton [cytosol] + hydrogenphosphate [cytosol]
   Genes: (ERR1022474.contigs.RAST.CDS.2906 or ERR1022474.contigs.RAST.CDS.1762 or ERR1022474.contigs.RAST.CDS.2355) or (ERR1022474.contigs.RAST.CDS.2357 or ERR1022474.contigs.RAST.CDS.2904) or (ERR1022474.contigs.RAST.CDS.2354 or ERR1022474.contigs.RAST.CDS.2905 or ERR1022474.contigs.RAST.CDS.1761) or (ERR1022474.contigs.RAST.CDS.2353 or ERR1022474.contigs.RAST.CDS.3453 or ERR1022474.contigs.RAST.CDS.2901 or ERR1022474.contigs.RAST.CDS.3424 or ERR1022474.contigs.RAST.CDS.1757)

9. L-alanyl-L-glutamate transport via ABC system (ALAGLUabc)
   L-alanyl-L-glutamate [extracellular space] + ATP [cytosol] + Water [cytosol] => ADP [cytosol] + L-alanyl-L-glutamate [cytosol] + proton [cytosol] + hydrogenphosphate [cytosol]
   Genes: (ERR1022474.contigs.RAST.CDS.1762 or ERR1022474.contigs.RAST.CDS.2906 or ERR1022474.contigs.RAST.CDS.2355) or (ERR1022474.contigs.RAST.CDS.2357 or ERR1022474.contigs.RAST.CDS.2904) or (ERR1022474.contigs.RAST.CDS.2354 or ERR1022474.contigs.RAST.CDS.2905 or ERR1022474.contigs.RAST.CDS.1761) or (ERR1022474.contigs.RAST.CDS.1757 or ERR1022474.contigs.RAST.CDS.3424 or ERR1022474.contigs.RAST.CDS.3453 or ERR1022474.contigs.RAST.CDS.2901 or ERR1022474.contigs.RAST.CDS.2353)

10. L-alanylglycine transport via ABC system (ALAGLYabc)
   L-alanylglycine [extracellular space] + ATP [cytosol] + Water [cytosol] => ADP [cytosol] + L-alanylglycine [cytosol] + proton [cytosol] + hydrogenphosphate [cytosol]
   Genes: (ERR1022474.contigs.RAST.CDS.2906 or ERR1022474.contigs.RAST.CDS.1762 or ERR1022474.contigs.RAST.CDS.2355) or (ERR1022474.contigs.RAST.CDS.2357 or ERR1022474.contigs.RAST.CDS.2904) or (ERR1022474.contigs.RAST.CDS.1761 or ERR1022474.contigs.RAST.CDS.2905 or ERR1022474.contigs.RAST.CDS.2354) or (ERR1022474.contigs.RAST.CDS.2353 or ERR1022474.contigs.RAST.CDS.3453 or ERR1022474.contigs.RAST.CDS.2901 or ERR1022474.contigs.RAST.CDS.3424 or ERR1022474.contigs.RAST.CDS.1757)

11. L-alanyl-L-histidine transport via ABC system (ALAHISabc)
   L-alanyl-L-histidine [extracellular space] + ATP [cytosol] + Water [cytosol] => ADP [cytosol] + L-alanyl-L-histidine [cytosol] + proton [cytosol] + hydrogenphosphate [cytosol]
   Genes: (ERR1022474.contigs.RAST.CDS.1762 or ERR1022474.contigs.RAST.CDS.2906 or ERR1022474.contigs.RAST.CDS.2355) or (ERR1022474.contigs.RAST.CDS.2357 or ERR1022474.contigs.RAST.CDS.2904) or (ERR1022474.contigs.RAST.CDS.2354 or ERR1022474.contigs.RAST.CDS.2905 or ERR1022474.contigs.RAST.CDS.1761) or (ERR1022474.contigs.RAST.CDS.1757 or ERR1022474.contigs.RAST.CDS.2353 or ERR1022474.contigs.RAST.CDS.3453 or ERR1022474.contigs.RAST.CDS.2901 or ERR1022474.contigs.RAST.CDS.3424)

12. L-alanyl-L-leucine transport via ABC system (ALALEUabc)
   L-alanyl-L-leucine [extracellular space] + ATP [cytosol] + Water [cytosol] => ADP [cytosol] + L-alanyl-L-leucine [cytosol] + proton [cytosol] + hydrogenphosphate [cytosol]
   Genes: (ERR1022474.contigs.RAST.CDS.2355 or ERR1022474.contigs.RAST.CDS.1762 or ERR1022474.contigs.RAST.CDS.2906) or (ERR1022474.contigs.RAST.CDS.2357 or ERR1022474.contigs.RAST.CDS.2904) or (ERR1022474.contigs.RAST.CDS.1761 or ERR1022474.contigs.RAST.CDS.2354 or ERR1022474.contigs.RAST.CDS.2905) or (ERR1022474.contigs.RAST.CDS.1757 or ERR1022474.contigs.RAST.CDS.2353 or ERR1022474.contigs.RAST.CDS.3424 or ERR1022474.contigs.RAST.CDS.3453 or ERR1022474.contigs.RAST.CDS.2901)

13. L-alanyl-L-threonine transport via ABC system (ALATHRabc)
   L-alanyl-L-threonine [extracellular space] + ATP [cytosol] + Water [cytosol] => ADP [cytosol] + L-alanyl-L-threonine [cytosol] + proton [cytosol] + hydrogenphosphate [cytosol]
   Genes: (ERR1022474.contigs.RAST.CDS.2355 or ERR1022474.contigs.RAST.CDS.2906 or ERR1022474.contigs.RAST.CDS.1762) or (ERR1022474.contigs.RAST.CDS.2357 or ERR1022474.contigs.RAST.CDS.2904) or (ERR1022474.contigs.RAST.CDS.1761 or ERR1022474.contigs.RAST.CDS.2905 or ERR1022474.contigs.RAST.CDS.2354) or (ERR1022474.contigs.RAST.CDS.2353 or ERR1022474.contigs.RAST.CDS.3453 or ERR1022474.contigs.RAST.CDS.2901 or ERR1022474.contigs.RAST.CDS.3424 or ERR1022474.contigs.RAST.CDS.1757)

14. L-Alanine Reversible Transport via Proton Symport (ALAt2r)
   L-alanine [extracellular space] + proton [extracellular space] <=> L-alanine [cytosol] + proton [cytosol]
   Genes: ERR1022474.contigs.RAST.CDS.2909

15. arbutin transport via PEP:Pyr PTS (ARBTpts)
   Arbutin [extracellular space] + Phosphoenolpyruvate [cytosol] => Arbutin 6-phosphate [cytosol] + Pyruvate [cytosol]
   Genes: unknown gene and ERR1022474.contigs.RAST.CDS.3483 and ERR1022474.contigs.RAST.CDS.3483 and ERR1022474.contigs.RAST.CDS.3483 and (ERR1022474.contigs.RAST.CDS.2760 or ERR1022474.contigs.RAST.CDS.3486)

16. L-arabinose transport via ABC system (ARBabc), EC 3.6.3.17
   L-arabinose [extracellular space] + ATP [cytosol] + Water [cytosol] => ADP [cytosol] + L-arabinose [cytosol] + proton [cytosol] + hydrogenphosphate [cytosol]
   Genes: ((ERR1022474.contigs.RAST.CDS.1744 or ERR1022474.contigs.RAST.CDS.702 or ERR1022474.contigs.RAST.CDS.2887 or ERR1022474.contigs.RAST.CDS.3780 or ERR1022474.contigs.RAST.CDS.1600) and (ERR1022474.contigs.RAST.CDS.1743 or ERR1022474.contigs.RAST.CDS.3782 or ERR1022474.contigs.RAST.CDS.2885 or ERR1022474.contigs.RAST.CDS.1598 or ERR1022474.contigs.RAST.CDS.118) and (ERR1022474.contigs.RAST.CDS.1599 or ERR1022474.contigs.RAST.CDS.3781 or ERR1022474.contigs.RAST.CDS.2886)) or ERR1022474.contigs.RAST.CDS.2571 or (unknown gene and ERR1022474.contigs.RAST.CDS.4111 and ERR1022474.contigs.RAST.CDS.1863)

17. L-arganine reversible transport via proton symport (ARGt2r)
   L-arginine [extracellular space] + proton [extracellular space] <=> L-arginine [cytosol] + proton [cytosol]

18. L-asparagine reversible transport via proton symport (ASNt2r)
   L-asparagine [extracellular space] + proton [extracellular space] <=> L-asparagine [cytosol] + proton [cytosol]

19. L-aspartate reversible transport via proton symport (ASPt2r)
   L-aspartate [extracellular space] + proton [extracellular space] <=> L-aspartate [cytosol] + proton [cytosol]

20. Biotin transport via ABC system (BTNabc)
   ATP [cytosol] + Biotin [extracellular space] + Water [cytosol] => ADP [cytosol] + Biotin [cytosol] + proton [cytosol] + hydrogenphosphate [cytosol]
   Genes: ERR1022474.contigs.RAST.CDS.3785 or ERR1022474.contigs.RAST.CDS.754

21. Butyrate Transport via Proton Symport, Reversible (BUTt2r)
   Butyrate [extracellular space] + proton [extracellular space] <=> Butyrate [cytosol] + proton [cytosol]

22. Calcium transport via proton antiport, irreversible (CAt4i)
   calcium(2+) [extracellular space] + proton [cytosol] => calcium(2+) [cytosol] + proton [extracellular space]

23. Cob(1)alamin transport via ABC system (CBL1abc), EC 3.6.3.33
   ATP [cytosol] + Cob(I)alamin [extracellular space] + Water [cytosol] => ADP [cytosol] + Cob(I)alamin [cytosol] + proton [cytosol] + hydrogenphosphate [cytosol]
   Genes: ERR1022474.contigs.RAST.CDS.2916 and unknown gene and ERR1022474.contigs.RAST.CDS.2918 and ERR1022474.contigs.RAST.CDS.2917

24. Cob(II)alamin transport via ABC system (CBL2abc)
   ATP [cytosol] + Cob(II)alamin [extracellular space] + Water [cytosol] => ADP [cytosol] + Cob(II)alamin [cytosol] + proton [cytosol] + hydrogenphosphate [cytosol]
   Genes: ERR1022474.contigs.RAST.CDS.2916 and ERR1022474.contigs.RAST.CDS.2918 and ERR1022474.contigs.RAST.CDS.2917

25. cadmium transport out via ABC system (CD2abc1), EC 3.6.3.3, 3.6.3.46
   ATP [cytosol] + Cadmium [cytosol] + Water [cytosol] => ADP [cytosol] + Cadmium [extracellular space] + proton [cytosol] + hydrogenphosphate [cytosol]
   Genes: ERR1022474.contigs.RAST.CDS.1489 or ERR1022474.contigs.RAST.CDS.3272 or ERR1022474.contigs.RAST.CDS.3056 or ERR1022474.contigs.RAST.CDS.937 or ERR1022474.contigs.RAST.CDS.3058 or ERR1022474.contigs.RAST.CDS.2795

26. Cellobiose transport via ATP transporter (CELLBabc)
   ATP [cytosol] + cellobiose [extracellular space] + Water [cytosol] => ADP [cytosol] + cellobiose [cytosol] + proton [cytosol] + hydrogenphosphate [cytosol]

27. L-cysteinylglycine transport via ABC system (CGLYabc)
   ATP [cytosol] + L-cysteinylglycine [extracellular space] + Water [cytosol] => ADP [cytosol] + L-cysteinylglycine [cytosol] + proton [cytosol] + hydrogenphosphate [cytosol]
   Genes: (ERR1022474.contigs.RAST.CDS.2355 or ERR1022474.contigs.RAST.CDS.2906 or ERR1022474.contigs.RAST.CDS.1762) or (ERR1022474.contigs.RAST.CDS.2904 or ERR1022474.contigs.RAST.CDS.2357) or (ERR1022474.contigs.RAST.CDS.1761 or ERR1022474.contigs.RAST.CDS.2354 or ERR1022474.contigs.RAST.CDS.2905) or (ERR1022474.contigs.RAST.CDS.1757 or ERR1022474.contigs.RAST.CDS.2353 or ERR1022474.contigs.RAST.CDS.3453 or ERR1022474.contigs.RAST.CDS.2901 or ERR1022474.contigs.RAST.CDS.3424)

28. CO2 Transporter via Diffusion (CO2t)
   Carbon dioxide [extracellular space] <=> Carbon dioxide [cytosol]

29. cobalt transport in/out via permease (no H+) (COBALTt5)
   Co2+ [cytosol] <=> Co2+ [extracellular space]
   Genes: ERR1022474.contigs.RAST.CDS.3999 or ERR1022474.contigs.RAST.CDS.949

30. L-cysteine reversible transport via proton symport (CYSt2r)
   L-cysteine [extracellular space] + proton [extracellular space] <=> L-cysteine [cytosol] + proton [cytosol]

31. D-Alanine Transport via Proton Symport (DALAt2r)
   D-alanine [extracellular space] + proton [extracellular space] <=> D-alanine [cytosol] + proton [cytosol]
   Genes: ERR1022474.contigs.RAST.CDS.2909

32. M-diaminopimelic acid ABC transport (DAPabc)
   meso-2,6-Diaminoheptanedioate [extracellular space] + ATP [cytosol] + Water [cytosol] => meso-2,6-Diaminoheptanedioate [cytosol] + ADP [cytosol] + proton [cytosol] + hydrogenphosphate [cytosol]

33. Dextrin uptake via ABC transporter (DEXTRINabc)
   ATP [cytosol] + Dextrin [extracellular space] + Water [cytosol] => ADP [cytosol] + Dextrin [cytosol] + proton [cytosol] + hydrogenphosphate [cytosol]

34. Deoxyribose transport via ABC system (DRIBabc)
   ATP [cytosol] + 2-deoxy-D-ribose [extracellular space] + Water [cytosol] => ADP [cytosol] + 2-deoxy-D-ribose [cytosol] + proton [cytosol] + hydrogenphosphate [cytosol]
   Genes: unknown gene and (ERR1022474.contigs.RAST.CDS.3887 or ERR1022474.contigs.RAST.CDS.2553 or ERR1022474.contigs.RAST.CDS.1653) and unknown gene and ERR1022474.contigs.RAST.CDS.3884

35. D-Lactate Transport via Proton Symport (D_LACt2)
   proton [extracellular space] + D-lactate [extracellular space] <=> proton [cytosol] + D-lactate [cytosol]

36. iron (II) transport via ABC system (FE2abc)
   ATP [cytosol] + Fe2+ [extracellular space] + Water [cytosol] => ADP [cytosol] + Fe2+ [cytosol] + proton [cytosol] + hydrogenphosphate [cytosol]
   Genes: ERR1022474.contigs.RAST.CDS.3497 or ERR1022474.contigs.RAST.CDS.89

37. iron (III) transport via ABC system (FE3abc), EC 3.6.3.30
   ATP [cytosol] + Fe3+ [extracellular space] + Water [cytosol] => ADP [cytosol] + Fe3+ [cytosol] + proton [cytosol] + hydrogenphosphate [cytosol]

38. Folate Transport via Proton Symport (FOLt)
   Folate [extracellular space] + proton [extracellular space] <=> Folate [cytosol] + proton [cytosol]

39. formate transport via diffusion (FORt)
   Formate [extracellular space] <=> Formate [cytosol]

40. D-fructose transport via PEP:Pyr PTS (FRUpts)
   D-Fructose [extracellular space] + Phosphoenolpyruvate [cytosol] => D-Fructose 1-phosphate [cytosol] + Pyruvate [cytosol]
   Genes: unknown gene and ERR1022474.contigs.RAST.CDS.2762 and ERR1022474.contigs.RAST.CDS.2762 and (ERR1022474.contigs.RAST.CDS.3486 or ERR1022474.contigs.RAST.CDS.2760) and ERR1022474.contigs.RAST.CDS.2762

41. Transport of D-Fructose via Uniport (FRUt1r)
   D-Fructose [extracellular space] <=> D-Fructose [cytosol]

42. fumarate reversible transport via symport (FUMt2r)
   Fumarate [extracellular space] + proton [extracellular space] <=> Fumarate [cytosol] + proton [cytosol]
   Genes: ERR1022474.contigs.RAST.CDS.1472 or ERR1022474.contigs.RAST.CDS.1478

43. Galactitol transport via PEP:Pyr PTS (GALTpts)
   galactitol [extracellular space] + Phosphoenolpyruvate [cytosol] => Galactitol 1-phosphate [cytosol] + Pyruvate [cytosol]
   Genes: unknown genes and (ERR1022474.contigs.RAST.CDS.2760 or ERR1022474.contigs.RAST.CDS.3486)

44. galacturonate transport in via proton symport (GALURt2r)
   D-Galacturonate [cytosol] + proton [cytosol] <=> D-Galacturonate [extracellular space] + proton [extracellular space]

45. D-galactose transport via ABC system (GALabc), EC 3.6.3.17
   ATP [cytosol] + D-Galactose [extracellular space] + Water [cytosol] => ADP [cytosol] + D-Galactose [cytosol] + proton [cytosol] + hydrogenphosphate [cytosol]
   Genes: ERR1022474.contigs.RAST.CDS.1652 and unknown gene and (ERR1022474.contigs.RAST.CDS.1651 or ERR1022474.contigs.RAST.CDS.903)

46. D-glucosamine transport via PEP:Pyr PTS (GAMpts)
   D-Glucosamine [extracellular space] + Phosphoenolpyruvate [cytosol] => D-Glucosamine 6-phosphate [cytosol] + Pyruvate [cytosol]
   Genes: unknown gene and (ERR1022474.contigs.RAST.CDS.2760 or ERR1022474.contigs.RAST.CDS.3486)

47. glucosamine transport (proton symport) (GAMt2r)
   D-Glucosamine [extracellular space] + proton [extracellular space] <=> D-Glucosamine [cytosol] + proton [cytosol]

48. glucuronate transport in via proton symport (GLCURt2r)
   D-glucuronate [extracellular space] + proton [extracellular space] <=> D-glucuronate [cytosol] + proton [cytosol]

49. D-glucose transport via ABC system (GLCabc), EC 3.6.3.17
   ATP [cytosol] + D-glucose [extracellular space] + Water [cytosol] => ADP [cytosol] + D-glucose [cytosol] + proton [cytosol] + hydrogenphosphate [cytosol]
   Genes: ((ERR1022474.contigs.RAST.CDS.3781 or ERR1022474.contigs.RAST.CDS.2886 or ERR1022474.contigs.RAST.CDS.1599) and (ERR1022474.contigs.RAST.CDS.1743 or ERR1022474.contigs.RAST.CDS.1598 or ERR1022474.contigs.RAST.CDS.2885 or ERR1022474.contigs.RAST.CDS.118 or ERR1022474.contigs.RAST.CDS.3782) and (ERR1022474.contigs.RAST.CDS.2887 or ERR1022474.contigs.RAST.CDS.3780 or ERR1022474.contigs.RAST.CDS.1600 or ERR1022474.contigs.RAST.CDS.1744 or ERR1022474.contigs.RAST.CDS.702)) or ERR1022474.contigs.RAST.CDS.2571

50. D-glucose transport via PEP:Pyr PTS (GLCpts)
   D-glucose [extracellular space] + Phosphoenolpyruvate [cytosol] => D-Glucose 6-phosphate [cytosol] + Pyruvate [cytosol]
   Genes: unknown genes and (ERR1022474.contigs.RAST.CDS.3486 or ERR1022474.contigs.RAST.CDS.2760) and unknown gene

51. L-glutamine reversible transport via proton symport (GLNt2r)
   L-glutamine [extracellular space] + proton [extracellular space] <=> L-glutamine [cytosol] + proton [cytosol]

52. Glycyl-L-asparagine transport via ABC system (GLYASNabc)
   ATP [cytosol] + Glycyl-L-asparagine [extracellular space] + Water [cytosol] => ADP [cytosol] + Glycyl-L-asparagine [cytosol] + proton [cytosol] + hydrogenphosphate [cytosol]
   Genes: (ERR1022474.contigs.RAST.CDS.2355 or ERR1022474.contigs.RAST.CDS.2906 or ERR1022474.contigs.RAST.CDS.1762) or (ERR1022474.contigs.RAST.CDS.2904 or ERR1022474.contigs.RAST.CDS.2357) or (ERR1022474.contigs.RAST.CDS.2905 or ERR1022474.contigs.RAST.CDS.2354 or ERR1022474.contigs.RAST.CDS.1761) or (ERR1022474.contigs.RAST.CDS.1757 or ERR1022474.contigs.RAST.CDS.2901 or ERR1022474.contigs.RAST.CDS.3453 or ERR1022474.contigs.RAST.CDS.3424 or ERR1022474.contigs.RAST.CDS.2353)

53. Glycyl-L-aspartate transport via ABC system (GLYASPabc)
   ATP [cytosol] + Glycyl-L-aspartate [extracellular space] + Water [cytosol] => ADP [cytosol] + Glycyl-L-aspartate [cytosol] + proton [cytosol] + hydrogenphosphate [cytosol]
   Genes: (ERR1022474.contigs.RAST.CDS.2355 or ERR1022474.contigs.RAST.CDS.2906 or ERR1022474.contigs.RAST.CDS.1762) or (ERR1022474.contigs.RAST.CDS.2357 or ERR1022474.contigs.RAST.CDS.2904) or (ERR1022474.contigs.RAST.CDS.2905 or ERR1022474.contigs.RAST.CDS.2354 or ERR1022474.contigs.RAST.CDS.1761) or (ERR1022474.contigs.RAST.CDS.1757 or ERR1022474.contigs.RAST.CDS.2901 or ERR1022474.contigs.RAST.CDS.3453 or ERR1022474.contigs.RAST.CDS.3424 or ERR1022474.contigs.RAST.CDS.2353)

54. Gly-Cys ABC transporter (GLYCYSabc)
   ATP [cytosol] + Gly-Cys [extracellular space] + Water [cytosol] => ADP [cytosol] + Gly-Cys [cytosol] + proton [cytosol] + hydrogenphosphate [cytosol]
   Genes: (ERR1022474.contigs.RAST.CDS.2355 or ERR1022474.contigs.RAST.CDS.1762 or ERR1022474.contigs.RAST.CDS.2906) or (ERR1022474.contigs.RAST.CDS.2357 or ERR1022474.contigs.RAST.CDS.2904) or (ERR1022474.contigs.RAST.CDS.1761 or ERR1022474.contigs.RAST.CDS.2905 or ERR1022474.contigs.RAST.CDS.2354) or (ERR1022474.contigs.RAST.CDS.1757 or ERR1022474.contigs.RAST.CDS.2353 or ERR1022474.contigs.RAST.CDS.3424 or ERR1022474.contigs.RAST.CDS.3453 or ERR1022474.contigs.RAST.CDS.2901)

55. Glycerol Transport via Channel (GLYCt)
   Glycerol [cytosol] <=> Glycerol [extracellular space]
   Genes: ERR1022474.contigs.RAST.CDS.1218

56. Glycyl-L-glutamine transport via ABC system (GLYGLNabc)
   ATP [cytosol] + Glycyl-L-glutamine [extracellular space] + Water [cytosol] => ADP [cytosol] + Glycyl-L-glutamine [cytosol] + proton [cytosol] + hydrogenphosphate [cytosol]
   Genes: (ERR1022474.contigs.RAST.CDS.2906 or ERR1022474.contigs.RAST.CDS.1762 or ERR1022474.contigs.RAST.CDS.2355) or (ERR1022474.contigs.RAST.CDS.2904 or ERR1022474.contigs.RAST.CDS.2357) or (ERR1022474.contigs.RAST.CDS.2354 or ERR1022474.contigs.RAST.CDS.2905 or ERR1022474.contigs.RAST.CDS.1761) or (ERR1022474.contigs.RAST.CDS.3424 or ERR1022474.contigs.RAST.CDS.3453 or ERR1022474.contigs.RAST.CDS.2901 or ERR1022474.contigs.RAST.CDS.2353 or ERR1022474.contigs.RAST.CDS.1757)

57. Glycyl-L-glutamate transport via ABC system (GLYGLUabc)
   ATP [cytosol] + Glycyl-L-glutamate [extracellular space] + Water [cytosol] => ADP [cytosol] + Glycyl-L-glutamate [cytosol] + proton [cytosol] + hydrogenphosphate [cytosol]
   Genes: (ERR1022474.contigs.RAST.CDS.1762 or ERR1022474.contigs.RAST.CDS.2906 or ERR1022474.contigs.RAST.CDS.2355) or (ERR1022474.contigs.RAST.CDS.2357 or ERR1022474.contigs.RAST.CDS.2904) or (ERR1022474.contigs.RAST.CDS.2905 or ERR1022474.contigs.RAST.CDS.2354 or ERR1022474.contigs.RAST.CDS.1761) or (ERR1022474.contigs.RAST.CDS.1757 or ERR1022474.contigs.RAST.CDS.3453 or ERR1022474.contigs.RAST.CDS.2901 or ERR1022474.contigs.RAST.CDS.3424 or ERR1022474.contigs.RAST.CDS.2353)

58. Transport of Glycylleucine by the Apical Pept1 Amino Acid Transporters (GLYLEUPEPT1tc)
   Glycylleucine [extracellular space] + proton [extracellular space] => Glycylleucine [cytosol] + proton [cytosol]
   Genes: (ERR1022474.contigs.RAST.CDS.2906 or ERR1022474.contigs.RAST.CDS.1762 or ERR1022474.contigs.RAST.CDS.2355) or (ERR1022474.contigs.RAST.CDS.2357 or ERR1022474.contigs.RAST.CDS.2904) or (ERR1022474.contigs.RAST.CDS.1761 or ERR1022474.contigs.RAST.CDS.2354 or ERR1022474.contigs.RAST.CDS.2905) or (ERR1022474.contigs.RAST.CDS.1757 or ERR1022474.contigs.RAST.CDS.2353 or ERR1022474.contigs.RAST.CDS.3453 or ERR1022474.contigs.RAST.CDS.2901 or ERR1022474.contigs.RAST.CDS.3424)

59. Glycyl-L-methionine transport via ABC system (GLYMETabc)
   ATP [cytosol] + Glycyl-L-methionine [extracellular space] + Water [cytosol] => ADP [cytosol] + Glycyl-L-methionine [cytosol] + proton [cytosol] + hydrogenphosphate [cytosol]
   Genes: (ERR1022474.contigs.RAST.CDS.1762 or ERR1022474.contigs.RAST.CDS.2906 or ERR1022474.contigs.RAST.CDS.2355) or (ERR1022474.contigs.RAST.CDS.2904 or ERR1022474.contigs.RAST.CDS.2357) or (ERR1022474.contigs.RAST.CDS.2905 or ERR1022474.contigs.RAST.CDS.2354 or ERR1022474.contigs.RAST.CDS.1761) or (ERR1022474.contigs.RAST.CDS.2353 or ERR1022474.contigs.RAST.CDS.3424 or ERR1022474.contigs.RAST.CDS.3453 or ERR1022474.contigs.RAST.CDS.2901 or ERR1022474.contigs.RAST.CDS.1757)

60. Glycyl-L-phenylalanine transport via ABC system (GLYPHEabc)
   ATP [cytosol] + Glycylphenylalanine [extracellular space] + Water [cytosol] => ADP [cytosol] + Glycylphenylalanine [cytosol] + proton [cytosol] + hydrogenphosphate [cytosol]
   Genes: (ERR1022474.contigs.RAST.CDS.2355 or ERR1022474.contigs.RAST.CDS.2906 or ERR1022474.contigs.RAST.CDS.1762) or (ERR1022474.contigs.RAST.CDS.2904 or ERR1022474.contigs.RAST.CDS.2357) or (ERR1022474.contigs.RAST.CDS.2905 or ERR1022474.contigs.RAST.CDS.2354 or ERR1022474.contigs.RAST.CDS.1761) or (ERR1022474.contigs.RAST.CDS.1757 or ERR1022474.contigs.RAST.CDS.3453 or ERR1022474.contigs.RAST.CDS.3424 or ERR1022474.contigs.RAST.CDS.2901 or ERR1022474.contigs.RAST.CDS.2353)

61. Glycyl-L-proline transport via ABC system (GLYPROabc)
   ATP [cytosol] + Glycylproline [extracellular space] + Water [cytosol] => ADP [cytosol] + Glycylproline [cytosol] + proton [cytosol] + hydrogenphosphate [cytosol]
   Genes: (ERR1022474.contigs.RAST.CDS.2355 or ERR1022474.contigs.RAST.CDS.1762 or ERR1022474.contigs.RAST.CDS.2906) or (ERR1022474.contigs.RAST.CDS.2357 or ERR1022474.contigs.RAST.CDS.2904) or (ERR1022474.contigs.RAST.CDS.1761 or ERR1022474.contigs.RAST.CDS.2905 or ERR1022474.contigs.RAST.CDS.2354) or (ERR1022474.contigs.RAST.CDS.2353 or ERR1022474.contigs.RAST.CDS.2901 or ERR1022474.contigs.RAST.CDS.3453 or ERR1022474.contigs.RAST.CDS.3424 or ERR1022474.contigs.RAST.CDS.1757)